# Vesicle trafficking > post-Golgi trafficking > clathrin coated vesicle (CCV) machinery > TPLATE cargo co-adaptor complex > component TPLATE

Organism: Gossypium hirsutum
Source: MapMan bin assignment (PLAZA 5.0)

Genes assigned to this bin (2):
- Gohir.A09G034100
- Gohir.D09G035000

Identifier: 22.3.1.7.1
Parent bin: Vesicle trafficking > post-Golgi trafficking > clathrin coated vesicle (CCV) machinery > TPLATE cargo co-adaptor complex
